# Cysteine and methionine metabolism - Heterobasidion irregulare
KEGG pathway hir00270
Organism: Heterobasidion irregulare (Eukaryotes > Fungi > Basidiomycetes > Agaricomycetes)
Genes are placed on KEGG's reference pathway by orthology. The organism may not use every step.
Class: Metabolism > Amino acid metabolism

Cysteine and methionine are sulfur-containing amino acids. Cysteine is synthesized from serine through different pathways in different organism groups. In bacteria and plants, cysteine is converted from serine (via acetylserine) by transfer of hydrogen sulfide. In animals, methionine-derived homocysteine is used as sulfur source and its condensation product with serine (cystathionine) is converted to cysteine. Cysteine is metabolized to pyruvate in multiple routes. Methionine is an essential amino acid, which animals cannot synthesize. In bacteria and plants, methionine is synthesized from aspartate. S-Adenosylmethionine (SAM), synthesized from methionine and ATP, is a methyl group donor in many important transfer reactions including DNA methylation for regulation of gene expression. SAM may also be used to regenerate methionine in the methionine salvage pathway.

Methionine degradation (module M00035, complete in this genome):
Step 1: L-Methionine => S-Adenosyl-L-methionine. Orthophosphate + Diphosphate + S-Adenosyl-L-methionine <=> ATP + L-Methionine + H2O (R00177, EC 2.5.1.6). Catalysed by S-adenosylmethionine synthetase: HETIRDRAFT_445859, HETIRDRAFT_60007.
Step 2: S-Adenosyl-L-methionine => S-Adenosyl-L-homocysteine. S-Adenosyl-L-methionine + DNA cytosine <=> S-Adenosyl-L-homocysteine + 5-Methylcytosine in DNA (R04858, EC 2.1.1.37). Catalysed by DNA (cytosine-5)-methyltransferase 1: HETIRDRAFT_442857, HETIRDRAFT_432600.
Step 3: S-Adenosyl-L-homocysteine => L-Homocysteine. S-Adenosyl-L-homocysteine + H2O <=> Adenosine + L-Homocysteine (R00192, EC 3.13.2.1). Catalysed by adenosylhomocysteinase: HETIRDRAFT_412215.
Step 4: L-Serine + L-Homocysteine => L-Cystathionine. L-Serine + L-Homocysteine <=> L-Cystathionine + H2O (R01290, EC 4.2.1.22). Catalysed by cystathionine beta-synthase: HETIRDRAFT_323504.

Methionine salvage pathway (module M00034, partly present):
Step 1: L-Methionine => S-Adenosyl-L-methionine. Reaction R00177 (HETIRDRAFT_445859, HETIRDRAFT_60007), as in step 1 of module M00035.
Step 2: S-Adenosyl-L-methionine => S-Adenosylmethioninamine. S-Adenosyl-L-methionine + H+ <=> S-Adenosylmethioninamine + CO2 (R00178, EC 4.1.1.50). Catalysed by S-adenosylmethionine decarboxylase: HETIRDRAFT_476828.
Step 3: S-Adenosylmethioninamine => 5'-Methylthioadenosine. S-Adenosylmethioninamine + Putrescine <=> 5'-Methylthioadenosine + Spermidine (R01920, EC 2.5.1.16). Catalysed by spermidine synthase / saccharopine dehydrogenase (NADP+, L-glutamate-forming): HETIRDRAFT_471805.
Step 4: 5'-Methylthioadenosine => 5-Methylthio-D-ribose. Reaction R01401. No gene is listed for this step.
Step 5: 5-Methylthio-D-ribose => S-Methyl-5-thio-D-ribose 1-phosphate. Reaction R04143. No gene is listed for this step.
- Alternative to steps 4-5: 5'-Methylthioadenosine => S-Methyl-5-thio-D-ribose 1-phosphate. 5'-Methylthioadenosine + Orthophosphate <=> Adenine + S-Methyl-5-thio-D-ribose 1-phosphate (R01402, EC 2.4.2.28). Catalysed by 5'-methylthioadenosine phosphorylase: HETIRDRAFT_382512.
Step 6: S-Methyl-5-thio-D-ribose 1-phosphate <=> S-Methyl-5-thio-D-ribulose 1-phosphate (R04420, EC 5.3.1.23). Catalysed by methylthioribose-1-phosphate isomerase: HETIRDRAFT_440508.
Step 7: S-Methyl-5-thio-D-ribulose 1-phosphate => 2,3-Diketo-5-methylthiopentyl-1-phosphate. S-Methyl-5-thio-D-ribulose 1-phosphate <=> 2,3-Diketo-5-methylthiopentyl-1-phosphate + H2O (R07392, EC 4.2.1.109). Catalysed by methylthioribulose-1-phosphate dehydratase: HETIRDRAFT_444980, HETIRDRAFT_434289.
Step 8: 2,3-Diketo-5-methylthiopentyl-1-phosphate => 2-Hydroxy-3-keto-5-methylthiopentenyl-1-phosphate. Reaction R07393. No gene is listed for this step.
Step 9: 2-Hydroxy-3-keto-5-methylthiopentenyl-1-phosphate => 1,2-Dihydroxy-5-(methylthio)pent-1-en-3-one. Reaction R07394. No gene is listed for this step.
Step 10: 1,2-Dihydroxy-5-(methylthio)pent-1-en-3-one => 4-Methylthio-2-oxobutanoic acid. 1,2-Dihydroxy-5-(methylthio)pent-1-en-3-one + Oxygen <=> 4-Methylthio-2-oxobutanoic acid + Formate (R07364, EC 1.13.11.54). Catalysed by 1,2-dihydroxy-3-keto-5-methylthiopentene dioxygenase: HETIRDRAFT_460795, HETIRDRAFT_440456.
Step 11: 4-Methylthio-2-oxobutanoic acid => L-Methionine. Reaction R07396 or R12507. No gene is listed for this step.

Methionine biosynthesis, aspartate => homoserine => methionine (module M00017, partly present):
Step 1: L-Aspartate => 4-Phospho-L-aspartate. ATP + L-Aspartate <=> ADP + 4-Phospho-L-aspartate (R00480, EC 2.7.2.4). Catalysed by aspartate kinase: HETIRDRAFT_481226.
Step 2: 4-Phospho-L-aspartate => L-Aspartate 4-semialdehyde. L-Aspartate 4-semialdehyde + Orthophosphate + NADP+ <=> 4-Phospho-L-aspartate + NADPH + H+ (R02291, EC 1.2.1.11). Catalysed by aspartate-semialdehyde dehydrogenase: HETIRDRAFT_155091.
Step 3: L-Aspartate 4-semialdehyde <=> L-Homoserine. L-Homoserine + NAD+ <=> L-Aspartate 4-semialdehyde + NADH + H+ (R01773, EC 1.1.1.3). Catalysed by homoserine dehydrogenase: HETIRDRAFT_148757. Alternatively: L-Homoserine + NADP+ <=> L-Aspartate 4-semialdehyde + NADPH + H+ (R01775, EC 1.1.1.3). Catalysed by homoserine dehydrogenase: HETIRDRAFT_148757.
Step 4: L-Homoserine <=> O-Succinyl-L-homoserine. Succinyl-CoA + L-Homoserine <=> CoA + O-Succinyl-L-homoserine (R01777, EC 2.3.1.46). Catalysed by homoserine O-acetyltransferase/O-succinyltransferase: HETIRDRAFT_460460.
Step 5: O-Succinyl-L-homoserine => L-Cystathionine. O-Succinyl-L-homoserine + L-Cysteine <=> L-Cystathionine + Succinate (R03260, EC 2.5.1.48). Catalysed by cystathionine gamma-synthase: HETIRDRAFT_67186, HETIRDRAFT_473244.
Step 6: From the product of step 3: L-Homoserine => O-Phospho-L-homoserine. ATP + L-Homoserine <=> ADP + O-Phospho-L-homoserine (R01771, EC 2.7.1.39). Catalysed by homoserine kinase: HETIRDRAFT_239849.
Step 7: O-Phospho-L-homoserine => L-Cystathionine. Reaction R13363. No gene is listed for this step.
Step 8: L-Cystathionine => L-Homocysteine. Reaction R01286. No gene is listed for this step.
Step 9: L-Homocysteine => L-Methionine. 5-Methyltetrahydropteroyltri-L-glutamate + L-Homocysteine <=> Tetrahydropteroyltri-L-glutamate + L-Methionine (R04405, EC 2.1.1.14). Catalysed by 5-methyltetrahydropteroyltriglutamate--homocysteine methyltransferase: HETIRDRAFT_472219.

Further reactions:
- L-Cystathionine <=> L-Cysteine. L-Cystathionine + H2O <=> L-Cysteine + Ammonia + 2-Oxobutanoate (R01001, EC 4.4.1.1). Catalysed by cystathionine gamma-lyase: HETIRDRAFT_481675.
- O-Acetyl-L-serine + Hydrogen sulfide => L-Cysteine. O-Acetyl-L-serine + Hydrogen sulfide <=> L-Cysteine + Acetate (R00897, EC 2.5.1.47). Catalysed by cysteine synthase: HETIRDRAFT_384970, HETIRDRAFT_320062; O-acetylhomoserine/O-acetylserine sulfhydrylase: HETIRDRAFT_429979.
- 1,2-Dihydroxy-5-(methylthio)pent-1-en-3-one => 3-(Methylthio)propanoate. 1,2-Dihydroxy-5-(methylthio)pent-1-en-3-one + Oxygen <=> 3-(Methylthio)propanoate + Formate + CO (R07363, EC 1.13.11.53). Catalysed by 1,2-dihydroxy-3-keto-5-methylthiopentene dioxygenase: HETIRDRAFT_460795, HETIRDRAFT_440456.
- L-Homocysteine => L-Methionine. S-Methyl-L-methionine + L-Homocysteine <=> 2 L-Methionine (R11063, EC 2.1.1.10). Catalysed by homocysteine S-methyltransferase: HETIRDRAFT_476925.
- L-Homoserine => O-Acetyl-L-homoserine. Acetyl-CoA + L-Homoserine <=> CoA + O-Acetyl-L-homoserine (R01776, EC 2.3.1.31). Catalysed by homoserine O-acetyltransferase/O-succinyltransferase: HETIRDRAFT_460460.
- O-Acetyl-L-homoserine => L-Homocysteine. O-Acetyl-L-homoserine + Thiosulfate + Thioredoxin + H+ <=> L-Homocysteine + Sulfite + Thioredoxin disulfide + Acetate (R02026). Catalysed by cystathionine gamma-synthase: HETIRDRAFT_67186, HETIRDRAFT_473244.
- O-Acetyl-L-homoserine => L-Cystathionine. O-Acetyl-L-homoserine + L-Cysteine <=> L-Cystathionine + Acetate (R03217, EC 2.5.1.48). Catalysed by cystathionine gamma-synthase: HETIRDRAFT_67186, HETIRDRAFT_473244.
- O-Succinyl-L-homoserine => 2-Oxobutanoate. O-Succinyl-L-homoserine + H2O <=> 2-Oxobutanoate + Succinate + Ammonia (R00999, EC 2.5.1.48). Catalysed by cystathionine gamma-synthase: HETIRDRAFT_67186, HETIRDRAFT_473244.
- 2-Oxobutanoate <=> (S)-2-Aminobutanoate. (S)-2-Aminobutanoate + 2-Oxoglutarate <=> 2-Oxobutanoate + L-Glutamate (R10991, EC 2.6.1.42). Catalysed by branched-chain amino acid aminotransferase: HETIRDRAFT_479554, HETIRDRAFT_127040, HETIRDRAFT_59609.
- (S)-2-Aminobutanoate => gamma-L-Glutamyl-L-2-aminobutyrate. ATP + L-Glutamate + (S)-2-Aminobutanoate <=> ADP + Orthophosphate + gamma-L-Glutamyl-L-2-aminobutyrate (R10993, EC 6.3.2.2). Catalysed by glutamate---cysteine ligase catalytic subunit: GS2 (HETIRDRAFT_61613).
- gamma-L-Glutamyl-L-2-aminobutyrate => Ophthalmate. ATP + gamma-L-Glutamyl-L-2-aminobutyrate + Glycine <=> ADP + Orthophosphate + Ophthalmate (R10994, EC 6.3.2.3). Catalysed by glutathione synthase: GS1 (HETIRDRAFT_61272).
- O-Succinyl-L-homoserine => L-Homocysteine. O-Succinyl-L-homoserine + Hydrogen sulfide <=> L-Homocysteine + Succinate (R01288, EC 2.5.1.48). Catalysed by cystathionine gamma-synthase: HETIRDRAFT_67186, HETIRDRAFT_473244.
- L-Cysteine <=> Pyruvate. L-Cysteine + H2O <=> Hydrogen sulfide + Pyruvate + Ammonia (R00782, EC 4.4.1.1). Catalysed by cystathionine gamma-lyase: HETIRDRAFT_481675.
- 3-Sulfino-L-alanine => 3-Sulfinylpyruvate. 3-Sulfino-L-alanine + 2-Oxoglutarate <=> 3-Sulfinylpyruvate + L-Glutamate (R02619, EC 2.6.1.1). Catalysed by aspartate aminotransferase, cytoplasmic: HETIRDRAFT_414741; aspartate aminotransferase, mitochondrial: HETIRDRAFT_437828.
- Mercaptopyruvate => Pyruvate. Mercaptopyruvate + Thioredoxin <=> Hydrogen sulfide + Pyruvate + Thioredoxin disulfide (R03105, EC 2.8.1.2). Catalysed by thiosulfate/3-mercaptopyruvate sulfurtransferase: HETIRDRAFT_457054.
- L-Cysteine <=> Mercaptopyruvate. L-Cysteine + 2-Oxoglutarate <=> Mercaptopyruvate + Glutamate (R00896, EC 2.6.1.1). Catalysed by aspartate aminotransferase, cytoplasmic: HETIRDRAFT_414741; aspartate aminotransferase, mitochondrial: HETIRDRAFT_437828.
- L-Cysteate <=> 3-Sulfopyruvate. L-Cysteate + 2-Oxoglutarate <=> 3-Sulfopyruvate + L-Glutamate (R02433, EC 2.6.1.1). Catalysed by aspartate aminotransferase, cytoplasmic: HETIRDRAFT_414741; aspartate aminotransferase, mitochondrial: HETIRDRAFT_437828.
- L-Cystine => Thiocysteine. L-Cystine + H2O <=> Pyruvate + Ammonia + Thiocysteine (R02408, EC 4.4.1.1). Catalysed by cystathionine gamma-lyase: HETIRDRAFT_481675.
- L-Serine => Dehydroalanine. L-Serine <=> Dehydroalanine + H2O (R00590, EC 4.3.1.17). Catalysed by L-serine/L-threonine ammonia-lyase: HETIRDRAFT_438326.
- O-Phospho-L-serine <=> 3-Phosphonooxypyruvate. O-Phospho-L-serine + 2-Oxoglutarate <=> 3-Phosphonooxypyruvate + L-Glutamate (R04173, EC 2.6.1.52). Catalysed by phosphoserine aminotransferase: HETIRDRAFT_44105.
- 3-Phosphonooxypyruvate <=> 3-Phospho-D-glycerate. 3-Phospho-D-glycerate + NAD+ <=> 3-Phosphonooxypyruvate + NADH + H+ (R01513, EC 1.1.1.95). Catalysed by D-3-phosphoglycerate dehydrogenase / 2-oxoglutarate reductase: HETIRDRAFT_431764.
- O-Phospho-L-serine => L-Cysteine. O-Phospho-L-serine + Hydrogen sulfide <=> L-Cysteine + Orthophosphate (R07274, EC 2.5.1.47). Catalysed by cysteine synthase: HETIRDRAFT_384970, HETIRDRAFT_320062.
- L-Methionine S-oxide => L-Methionine. L-Methionine + Thioredoxin disulfide + H2O <=> L-Methionine S-oxide + Thioredoxin (R02025, EC 1.8.4.14). Catalysed by L-methionine (R)-S-oxide reductase: HETIRDRAFT_61732.
- (2R)-3-Sulfolactate <=> 3-Sulfopyruvate. (2R)-3-Sulfolactate + NAD+ <=> 3-Sulfopyruvate + NADH + H+ (R07136, EC 1.1.1.37). Catalysed by malate dehydrogenase: MDH2 (HETIRDRAFT_155703), MDH1 (HETIRDRAFT_146994).

Other genes on the map:
- HETIRDRAFT_380789: hypothetical protein [K00838; EC 2.6.1.57, 2.6.1.39, 2.6.1.27, 2.6.1.5]

Compounds on the reference map, across all species:
S-Adenosyl-L-methionine; S-Adenosyl-L-homocysteine; Pyruvate; L-Alanine; L-Aspartate; Glutathione; Sulfate; L-Serine; L-Methionine; Sulfite; L-Cysteine; 2-Oxobutanoate; L-Homocysteine; 5'-Methylthioadenosine; 3-Phospho-D-glycerate; L-Homoserine; Hydrogen sulfide; Methanethiol; L-Aspartate 4-semialdehyde; L-Cystine; L-Cysteate; 3-Sulfino-L-alanine; D-Cysteine; Mercaptopyruvate; O-Acetyl-L-serine; O-Phospho-L-serine; O-Acetyl-L-homoserine; O-Succinyl-L-homoserine; S-Adenosylmethioninamine; 4-Methylthio-2-oxobutanoic acid; 1-Aminocyclopropane-1-carboxylate; L-Homocystine; Thiocysteine; Dehydroalanine; L-Cystathionine; (S)-2-Aminobutanoate; L-Methionine S-oxide; 4-Phospho-L-aspartate; 5-Methylthio-D-ribose; N-Formylmethionine; 3-Phosphonooxypyruvate; S-Inosyl-L-homocysteine; S-Ribosyl-L-homocysteine; S-Methyl-5-thio-D-ribose 1-phosphate; S-Methyl-5-thio-D-ribulose 1-phosphate; Nicotianamine; Aminoacyl-L-methionine; S-Glutathionyl-L-cysteine; 3-Sulfinylpyruvate; 3-Sulfopyruvate; 3-Mercaptolactate; S-Sulfo-L-cysteine; Ethylene; 3-(Methylthio)propanoate; Sulfur dioxide; 1-Deoxy-D-xylulose 5-phosphate; HSO3-; (S)-3-Sulfolactate; (2R)-3-Sulfolactate; 1,2-Dihydroxy-5-(methylthio)pent-1-en-3-one; 2,3-Diketo-5-methylthiopentyl-1-phosphate; 2-Hydroxy-3-keto-5-methylthiopentenyl-1-phosphate; N-Acyl-L-homoserine lactone; 5'-S-Methyl-5'-thioinosine; gamma-L-Glutamyl-L-2-aminobutyrate; Ophthalmate; S-Methyl-1-thio-D-xylulose 5-phosphate

Modules complete in this genome:
- Methionine degradation (M00035)
- Cysteine biosynthesis, homocysteine + serine => cysteine (M00338)

Related pathways:
- Glycolysis / Gluconeogenesis; Alanine, aspartate and glutamate metabolism; Glycine, serine and threonine metabolism; Valine, leucine and isoleucine biosynthesis; Taurine and hypotaurine metabolism; Glutathione metabolism; Pyruvate metabolism; Propanoate metabolism; Pantothenate and CoA biosynthesis; Terpenoid backbone biosynthesis; Sulfur metabolism
